1-deoxy-D-xylulose 5-phosphate biosynthesis in Kangiella sediminilitoris

Class: Metabolic intermediate biosynthesis. Proteins placed by automatic annotation (unreviewed entries).

Sub-pathway: 1-deoxy-D-xylulose 5-phosphate from D-glyceraldehyde 3-phosphate and pyruvate
Step 1 of 1: 1-deoxy-D-xylulose-5-phosphate synthase (EC 2.2.1.7). Genes: dxs (KS2013_1944, A0A1B3BD27)
  D-glyceraldehyde 3-phosphate + pyruvate + H(+) = 1-deoxy-D-xylulose 5-phosphate + CO2 [RHEA:12605]
